Organism: Spirodela polyrhiza
Source: MapMan bin assignment (PLAZA 5.0)

Genes assigned to this bin (5):
Spipo11G0064300, Spipo26G0003800, Spipo3G0000400, Spipo4G0071500, Spipo5G0066900

MapMan bin: Vesicle trafficking > endocytic trafficking > ubiquitylated cargo adaptation > ubiquitin adaptor protein (TOL)
Identifier: 22.4.3.1
Parent bin: Vesicle trafficking > endocytic trafficking > ubiquitylated cargo adaptation
